Organism: Homo sapiens

Components:
ARHGEF16 (Rho guanine nucleotide exchange factor 16, UniProt Q5VV41)
DPP8 (Dipeptidyl peptidase 8, UniProt Q6V1X1)
ISYNA1 (Inositol-3-phosphate synthase 1, UniProt Q9NPH2)
IRAK3 (Interleukin-1 receptor-associated kinase 3, UniProt Q9Y616)

hu.MAP: huMAP3_11252.1
Evidence: machine learning method evidence used in automatic assertion (ECO:0008004)

Complex: Predicted complex ARHGEF16-DPP8-IRAK3-ISYNA1
Complex Portal accession: CPX-17062